Staphyloxanthin biosynthesis in Deinococcus psychrotolerans

Class: Carotenoid biosynthesis. Proteins placed by automatic annotation (unreviewed entries).

Other members. Genes: EHF33_16035 (A0A3G8YGG8)
